Cellular respiration > tricarboxylic acid cycle > succinate dehydrogenase complex > components > component SDH6
Vanilla planifolia, MapMan bin assignment (PLAZA 5.0)

Identifier: 2.3.6.1.6
Parent bin: Cellular respiration > tricarboxylic acid cycle > succinate dehydrogenase complex > components

Genes assigned to this bin (1):
- HPP92_002034
